MapMan bin: Carbohydrate metabolism > starch metabolism > biosynthesis > plastidial phosphoglucose isomerase
Species: Helianthus annuus
Database: MapMan bin assignment (PLAZA 5.0)
Identifier: 3.2.2.1
Parent bin: Carbohydrate metabolism > starch metabolism > biosynthesis

Genes assigned to this bin (1):
- HanXRQChr09g0250891
